Pathway: Pinene, camphor and geraniol degradation - Shewanella psychrotolerans
KEGG pathway spsj00907
Organism: Shewanella psychrotolerans (Prokaryotes > Bacteria > other Gammaproteobacteria > Shewanella)
Projected from a reference pathway through KEGG orthologs, so not all of it need apply to this organism.
Only part of this genome's gene assignments is listed here.
Class: Metabolism > Metabolism of terpenoids and polyketides

[Reactions]
  3-Hydroxy-3-(4-methylpent-3-en-1-yl)glutaryl-CoA => 7-Methyl-3-oxo-6-octenoyl-CoA. 3-Hydroxy-3-(4-methylpent-3-en-1-yl)glutaryl-CoA <=> 7-Methyl-3-oxo-6-octenoyl-CoA + Acetate (R08090, EC 4.1.3.4). Catalysed by hydroxymethylglutaryl-CoA lyase: K0I62_06355.
  7-Methyl-3-oxo-6-octenoyl-CoA => 5-Methylhex-4-enoyl-CoA. 7-Methyl-3-oxo-6-octenoyl-CoA + CoA <=> 5-Methylhex-4-enoyl-CoA + Acetyl-CoA (R08091, EC 2.3.1.16). Catalysed by acetyl-CoA acyltransferase: fadA (K0I62_00085), fadI (K0I62_07075).
  (2E)-5-Methylhexa-2,4-dienoyl-CoA => 3-Hydroxy-5-methylhex-4-enoyl-CoA. (2E)-5-Methylhexa-2,4-dienoyl-CoA + H2O <=> 3-Hydroxy-5-methylhex-4-enoyl-CoA (R08093, EC 4.2.1.17). Catalysed by enoyl-CoA hydratase: K0I62_01350, K0I62_02760; 3-hydroxyacyl-CoA dehydrogenase / enoyl-CoA hydratase / 3-hydroxybutyryl-CoA epimerase: fadJ (K0I62_07080); 3-hydroxyacyl-CoA dehydrogenase / enoyl-CoA hydratase / 3-hydroxybutyryl-CoA epimerase / enoyl-CoA isomerase: fadB (K0I62_00090).
  3-Hydroxy-5-methylhex-4-enoyl-CoA => 5-Methyl-3-oxo-4-hexenoyl-CoA. 3-Hydroxy-5-methylhex-4-enoyl-CoA + NAD+ <=> 5-Methyl-3-oxo-4-hexenoyl-CoA + NADH + H+ (R08094, EC 1.1.1.35). Catalysed by 3-hydroxyacyl-CoA dehydrogenase / enoyl-CoA hydratase / 3-hydroxybutyryl-CoA epimerase: fadJ; 3-hydroxyacyl-CoA dehydrogenase / enoyl-CoA hydratase / 3-hydroxybutyryl-CoA epimerase / enoyl-CoA isomerase: fadB.
  5-Methyl-3-oxo-4-hexenoyl-CoA => 3-Methylcrotonyl-CoA. 5-Methyl-3-oxo-4-hexenoyl-CoA + CoA <=> 3-Methylcrotonyl-CoA + Acetyl-CoA (R08095, EC 2.3.1.16). Catalysed by acetyl-CoA acyltransferase: fadA, fadI.
  cis-2-Methyl-5-isopropylhexa-2,5-dienoyl-CoA => 3-Hydroxy-2,6-dimethyl-5-methylene-heptanoyl-CoA. cis-2-Methyl-5-isopropylhexa-2,5-dienoyl-CoA + H2O <=> 3-Hydroxy-2,6-dimethyl-5-methylene-heptanoyl-CoA (R06411, EC 4.2.1.17). Catalysed by enoyl-CoA hydratase: K0I62_01350, K0I62_02760; 3-hydroxyacyl-CoA dehydrogenase / enoyl-CoA hydratase / 3-hydroxybutyryl-CoA epimerase: fadJ; 3-hydroxyacyl-CoA dehydrogenase / enoyl-CoA hydratase / 3-hydroxybutyryl-CoA epimerase / enoyl-CoA isomerase: fadB.
  trans-2-Methyl-5-isopropylhexa-2,5-dienoyl-CoA => 3-Hydroxy-2,6-dimethyl-5-methylene-heptanoyl-CoA. trans-2-Methyl-5-isopropylhexa-2,5-dienoyl-CoA + H2O <=> 3-Hydroxy-2,6-dimethyl-5-methylene-heptanoyl-CoA (R06412, EC 4.2.1.17). Catalysed by enoyl-CoA hydratase: K0I62_01350, K0I62_02760; 3-hydroxyacyl-CoA dehydrogenase / enoyl-CoA hydratase / 3-hydroxybutyryl-CoA epimerase: fadJ; 3-hydroxyacyl-CoA dehydrogenase / enoyl-CoA hydratase / 3-hydroxybutyryl-CoA epimerase / enoyl-CoA isomerase: fadB.
